Pantothenate and CoA biosynthesis - Marinitoga piezophila
KEGG pathway mpz00770
Organism: Marinitoga piezophila (Prokaryotes > Bacteria > Thermotogota > Marinitoga)
Derived from the reference map by orthology, which does not show that the pathway is active here.
Class: Metabolism > Metabolism of cofactors and vitamins

Coenzyme A biosynthesis, pantothenate => CoA (module M00120, complete in this genome)
(1) Pantothenate => D-4'-Phosphopantothenate. ATP + Pantothenate <=> ADP + D-4'-Phosphopantothenate (R03018, EC 2.7.1.33). Catalysed by type III pantothenate kinase: Marpi_1432.
(2) D-4'-Phosphopantothenate => (R)-4'-Phosphopantothenoyl-L-cysteine. CTP + D-4'-Phosphopantothenate + L-Cysteine <=> CMP + Diphosphate + (R)-4'-Phosphopantothenoyl-L-cysteine (R04231, EC 6.3.2.5). Catalysed by phosphopantothenoylcysteine decarboxylase / phosphopantothenate---cysteine ligase: Marpi_0255.
(3) (R)-4'-Phosphopantothenoyl-L-cysteine => Pantetheine 4'-phosphate. (R)-4'-Phosphopantothenoyl-L-cysteine <=> Pantetheine 4'-phosphate + CO2 (R03269, EC 4.1.1.36). Catalysed by phosphopantothenoylcysteine decarboxylase / phosphopantothenate---cysteine ligase: Marpi_0255.
(4) Pantetheine 4'-phosphate <=> Dephospho-CoA. ATP + Pantetheine 4'-phosphate <=> Diphosphate + Dephospho-CoA (R03035, EC 2.7.7.3). Catalysed by pantetheine-phosphate adenylyltransferase: Marpi_1847.
(5) Dephospho-CoA => CoA. ATP + Dephospho-CoA <=> ADP + CoA (R00130, EC 2.7.1.24). Catalysed by dephospho-CoA kinase: Marpi_0060.

Pantothenate biosynthesis, valine/L-aspartate => pantothenate (module M00119, partly present)
(1) L-Valine <=> 3-Methyl-2-oxobutanoic acid. L-Valine + 2-Oxoglutarate <=> 3-Methyl-2-oxobutanoic acid + L-Glutamate (R01214, EC 2.6.1.42). Catalysed by branched-chain amino acid aminotransferase: Marpi_0263.
(2) 3-Methyl-2-oxobutanoic acid => 2-Dehydropantoate. 5,10-Methylenetetrahydrofolate + 3-Methyl-2-oxobutanoic acid + H2O <=> Tetrahydrofolate + 2-Dehydropantoate (R01226, EC 2.1.2.11). Catalysed by 3-methyl-2-oxobutanoate hydroxymethyltransferase: Marpi_1078.
(3) 2-Dehydropantoate <=> (R)-Pantoate. Reaction R02472. No gene is listed for this step.
(4) New starting compound: L-Aspartate => beta-Alanine. L-Aspartate <=> beta-Alanine + CO2 (R00489, EC 4.1.1.11). Catalysed by aspartate 1-decarboxylase: Marpi_0742.
(5) (R)-Pantoate + beta-Alanine => Pantothenate. ATP + (R)-Pantoate + beta-Alanine <=> AMP + Diphosphate + Pantothenate (R02473, EC 6.3.2.1). Catalysed by pantoate--beta-alanine ligase: Marpi_1491.

Further reactions
Pantetheine 4'-phosphate <=> Dephospho-CoA. Dephospho-CoA + H2O <=> Pantetheine 4'-phosphate + AMP (R03036, EC 3.6.1.9). Catalysed by nucleoside triphosphate diphosphatase: Marpi_1931.
CoA + Apo-[acyl-carrier protein] => Acyl-carrier protein + Adenosine 3',5'-bisphosphate. CoA + Apo-[acyl-carrier protein] <=> Adenosine 3',5'-bisphosphate + Acyl-carrier protein (R01625, EC 2.7.8.7). Catalysed by holo-[acyl-carrier protein] synthase: Marpi_0233.
5,6-Dihydrouracil <=> Uracil. 5,6-Dihydrouracil + NAD+ <=> Uracil + NADH + H+ (R00977, EC 1.3.1.1). Catalysed by dihydropyrimidine dehydrogenase (NAD+) subunit PreA: Marpi_1117.
5,6-Dihydrouracil => 3-Ureidopropionate. 5,6-Dihydrouracil + H2O <=> 3-Ureidopropionate (R02269, EC 3.5.2.2). Catalysed by dihydropyrimidinase: Marpi_1703.
Pantetheine => Pantetheine 4'-phosphate. ATP + Pantetheine <=> ADP + Pantetheine 4'-phosphate (R02971, EC 2.7.1.33). Catalysed by type III pantothenate kinase: Marpi_1432.
N-((R)-Pantothenoyl)-L-cysteine => (R)-4'-Phosphopantothenoyl-L-cysteine. ATP + N-((R)-Pantothenoyl)-L-cysteine <=> ADP + (R)-4'-Phosphopantothenoyl-L-cysteine (R04391, EC 2.7.1.33). Catalysed by type III pantothenate kinase: Marpi_1432.

Modules complete in this genome
Coenzyme A biosynthesis, pantothenate => CoA (M00120)
